A KEGG organism pathway
Organism: Nocardiopsis alba (Prokaryotes > Bacteria > Actinomycetota > Nocardiopsis)
Genes are placed on KEGG's reference pathway by orthology. The organism may not use every step.
Only part of this genome's gene assignments is listed here.

Reactions
- Succinate + Quinone => Fumarate + Hydroquinone. Quinone + Succinate <=> Hydroquinone + Fumarate (R02164, EC 1.3.5.1). Catalysed by succinate dehydrogenase flavoprotein subunit: sdhA (B005_1098); succinate dehydrogenase iron-sulfur subunit: B005_1097; succinate dehydrogenase cytochrome b subunit: sdhC (B005_1099).
- Ubiquinone + NADH + H+ => Ubiquinol + NAD+. Ubiquinone + NADH + H+ + 4 H+ <=> Ubiquinol + NAD+ + 4 H+ (R11945, EC 7.1.1.2). Catalysed by NADH-quinone oxidoreductase subunit A: B005_2610; NADH-quinone oxidoreductase subunit B: B005_2611; NADH-quinone oxidoreductase subunit C: nuoC (B005_2612); NADH-quinone oxidoreductase subunit D: nuoD (B005_2613); NADH-quinone oxidoreductase subunit E: nuoE (B005_2614); NADH-quinone oxidoreductase subunit F: nuoF (B005_2615); NADH-quinone oxidoreductase subunit H: B005_2618; NADH-quinone oxidoreductase subunit I: B005_2619; NADH-quinone oxidoreductase subunit J: B005_2620; NADH-quinone oxidoreductase subunit K: B005_2621; NADH-quinone oxidoreductase subunit L: B005_2622; NADH-quinone oxidoreductase subunit M: B005_2623; NADH-quinone oxidoreductase subunit N: B005_2624.

Other genes on the map
- B005_0738: cytochrome bd ubiquinol oxidase subunit II [K00426; EC 7.1.1.7]
- cydB (B005_3039): cytochrome bd ubiquinol oxidase subunit II [K00426; EC 7.1.1.7]
- ppk1 (B005_2820): polyphosphate kinase [K00937; EC 2.7.4.1]
- ppa (B005_2551): inorganic pyrophosphatase [K01507; EC 3.6.1.1]
- atpB (B005_3204): F-type H+-transporting ATPase subunit a [K02108]
- atpF (B005_3206): F-type H+-transporting ATPase subunit b [K02109]
- atpE (B005_3205): F-type H+-transporting ATPase subunit c [K02110]
- atpA (B005_3208): F-type H+/Na+-transporting ATPase subunit alpha [K02111; EC 7.1.2.2, 7.2.2.1]
- atpD (B005_3210): F-type H+/Na+-transporting ATPase subunit beta [K02112; EC 7.1.2.2, 7.2.2.1]
- atpH (B005_3207): F-type H+-transporting ATPase subunit delta [K02113]
- atpC (B005_3211): F-type H+-transporting ATPase subunit epsilon [K02114]
- atpG (B005_3209): F-type H+-transporting ATPase subunit gamma [K02115]
- cyoE (B005_5518): heme o synthase [K02257; EC 2.5.1.141]
- B005_2380: cytochrome c oxidase, subunit I [K02274; EC 7.1.1.9]
- coxB (B005_0113): cytochrome c oxidase subunit II [K02275; EC 7.1.1.9]
- ctaE (B005_0097): cytochrome c oxidase subunit III [K02276; EC 7.1.1.9]
- B005_0096: quinol---cytochrome-c reductase cytochrome c subunit [K03889; EC 7.1.1.8]
- B005_0095: quinol---cytochrome c reductase iron-sulfur subunit [K03890; EC 7.1.1.8]
- B005_0094: quinol---cytochrome-c reductase cytochrome b subunit [K03891; EC 7.1.1.8]
- B005_1216: cytochrome c [K08738]
- B005_0111: cytochrome c oxidase subunit IV [K27109; EC 7.1.1.9]

The pathway described above: Oxidative phosphorylation - Nocardiopsis alba
KEGG pathway nal00190
Class: Metabolism > Energy metabolism

Modules complete in this genome
- Cytochrome bc1 complex respiratory unit (M00151)
- Cytochrome c oxidase, prokaryotes (M00155)
- F-type ATPase, prokaryotes and chloroplasts (M00157)
